L-methionine biosynthesis via de novo pathway in Litorimonas taeanensis

Class: Amino-acid biosynthesis. Proteins placed by automatic annotation (unreviewed entries).

Sub-pathway: L-homoserine from L-aspartate
Step 1 of 3: aspartate kinase (EC 2.7.2.4). Genes: DES40_2128 (A0A420WEC0)
  L-aspartate + ATP = 4-phospho-L-aspartate + ADP [RHEA:23776]
Step 2 of 3: aspartate-semialdehyde dehydrogenase (EC 1.2.1.11). Genes: asd (DES40_0616, A0A420WJV0)
  L-aspartate 4-semialdehyde + phosphate + NADP(+) = 4-phospho-L-aspartate + NADPH + H(+) [RHEA:24284]

Sub-pathway: L-methionine from L-homocysteine (MetH route)
Step 1 of 1: methionine synthase (EC 2.1.1.13). Genes: DES40_1697 (A0A420WDF5)
  (6S)-5-methyl-5,6,7,8-tetrahydrofolate + L-homocysteine = (6S)-5,6,7,8-tetrahydrofolate + L-methionine [RHEA:11172]

Not placed at a step:
Other members. Genes: DES40_2395 (A0A420WF34)
